Organism: Trichophyton equinum CBS 127.97. Proteins placed by automatic annotation (unreviewed entries).

Other members. Genes: MEF1 (TEQG_00756, F2PIF0), TEQG_07650 (F2Q3H3)

Pathway: polypeptide chain elongation (protein biosynthesis) in Trichophyton equinum CBS 127.97.
